Aminoacyl-tRNA synthetases in Saccharophagus degradans 2-40

Genome GCF_000013665.1 (Gammaproteobacteria); 22 of 26 orthologous groups present.

- AlaS, Alanyl-tRNA synthetase (COG0013; EC 6.1.1.7): SDE_RS06805 (WP_011467781.1, 875 aa)
  tRNA(Ala) + L-alanine + ATP = L-alanyl-tRNA(Ala) + AMP + diphosphate
- ArgS, Arginyl-tRNA synthetase (COG0018; EC 6.1.1.19): SDE_RS12460 (WP_011468856.1, 579 aa)
  tRNA(Arg) + L-arginine + ATP = L-arginyl-tRNA(Arg) + AMP + diphosphate
- AspS, Aspartyl-tRNA synthetase (COG0173; EC 6.1.1.12): SDE_RS04800 (WP_011467396.1, 594 aa)
  tRNA(Asp) + L-aspartate + ATP = L-aspartyl-tRNA(Asp) + AMP + diphosphate
- CysS, Cysteinyl-tRNA synthetase (COG0215; EC 6.1.1.16): SDE_RS09995 (WP_011468381.1, 459 aa)
  tRNA(Cys) + L-cysteine + ATP = L-cysteinyl-tRNA(Cys) + AMP + diphosphate
- GatA, Asp-tRNAAsn/Glu-tRNAGln amidotransferase A subunit or related amidase (COG0154; EC 6.3.5.7): SDE_RS05925 (WP_011467610.1, 598 aa), SDE_RS16720 (WP_011469667.1, 484 aa)
  L-glutamyl-tRNA(Gln) + L-glutamine + ATP + H2O = L-glutaminyl-tRNA(Gln) + L-glutamate + ADP + phosphate + H(+)
- GatB, Asp-tRNAAsn/Glu-tRNAGln amidotransferase B subunit (COG0064): SDE_RS16725 (WP_011469668.1, 480 aa)
- GatC, Asp-tRNAAsn/Glu-tRNAGln amidotransferase C subunit (COG0721): SDE_RS16715 (WP_011469666.1, 93 aa)
- GlyS, Glycyl-tRNA synthetase beta subunit (COG0751; EC 6.1.1.14): SDE_RS00070 (WP_011466500.1, 690 aa)
  tRNA(Gly) + glycine + ATP = glycyl-tRNA(Gly) + AMP + diphosphate
- GlyQ, Glycyl-tRNA synthetase alpha subunit (COG0752; EC 6.1.1.14): SDE_RS00075 (WP_011466501.1, 318 aa)
  tRNA(Gly) + glycine + ATP = glycyl-tRNA(Gly) + AMP + diphosphate
- HisS, Histidyl-tRNA synthetase (COG0124; EC 6.1.1.21): SDE_RS07515 (WP_011467917.1, 423 aa)
  tRNA(His) + L-histidine + ATP = L-histidyl-tRNA(His) + AMP + diphosphate + H(+)
- IleS, Isoleucyl-tRNA synthetase (COG0060; EC 6.1.1.5): SDE_RS13450 (WP_011469043.1, 932 aa)
  tRNA(Ile) + L-isoleucine + ATP = L-isoleucyl-tRNA(Ile) + AMP + diphosphate
- LeuS, Leucyl-tRNA synthetase (COG0495; EC 6.1.1.4): SDE_RS17315 (WP_011469779.1, 819 aa)
  tRNA(Leu) + L-leucine + ATP = L-leucyl-tRNA(Leu) + AMP + diphosphate
- LysU, Lysyl-tRNA synthetase (class II) (COG1190; EC 6.1.1.6): SDE_RS06395 (WP_011467699.1, 502 aa)
  tRNA(Lys) + L-lysine + ATP = L-lysyl-tRNA(Lys) + AMP + diphosphate
- MetG, Methionyl-tRNA synthetase (COG0143; EC 6.1.1.10): SDE_RS12555 (WP_011468875.1, 677 aa)
  tRNA(Met) + L-methionine + ATP = L-methionyl-tRNA(Met) + AMP + diphosphate
- PheS, Phenylalanyl-tRNA synthetase alpha subunit (COG0016; EC 6.1.1.20): SDE_RS08285 (WP_011468063.1, 337 aa)
  tRNA(Phe) + L-phenylalanine + ATP = L-phenylalanyl-tRNA(Phe) + AMP + diphosphate + H(+)
- PheT, Phenylalanyl-tRNA synthetase beta subunit (COG0072; EC 6.1.1.20): SDE_RS08290 (WP_041325564.1, 802 aa)
  tRNA(Phe) + L-phenylalanine + ATP = L-phenylalanyl-tRNA(Phe) + AMP + diphosphate + H(+)
- ProS, Prolyl-tRNA synthetase (COG0442; EC 6.1.1.15): SDE_RS04780 (WP_011467392.1, 575 aa)
  tRNA(Pro) + L-proline + ATP = L-prolyl-tRNA(Pro) + AMP + diphosphate
- SerS, Seryl-tRNA synthetase (COG0172; EC 6.1.1.11): SDE_RS00860 (WP_011466655.1, 311 aa), SDE_RS08875 (WP_011468177.1, 426 aa)
  (1) tRNA(Ser) + L-serine + ATP = L-seryl-tRNA(Ser) + AMP + diphosphate + H(+). (2) tRNA(Sec) + L-serine + ATP = L-seryl-tRNA(Sec) + AMP + diphosphate + H(+)
- TrpS, Tryptophanyl-tRNA synthetase (COG0180; EC 6.1.1.2): SDE_RS11665 (WP_011468706.1, 334 aa)
  tRNA(Trp) + L-tryptophan + ATP = L-tryptophyl-tRNA(Trp) + AMP + diphosphate + H(+)
- TyrS, Tyrosyl-tRNA synthetase (COG0162; EC 6.1.1.1): SDE_RS05700 (WP_011467570.1, 434 aa)
  tRNA(Tyr) + L-tyrosine + ATP = L-tyrosyl-tRNA(Tyr) + AMP + diphosphate + H(+)
- ThrS, Threonyl-tRNA synthetase (COG0441; EC 6.1.1.3): SDE_RS08265 (WP_011468059.1, 636 aa)
  tRNA(Thr) + L-threonine + ATP = L-threonyl-tRNA(Thr) + AMP + diphosphate + H(+)
- ValS, Valyl-tRNA synthetase (COG0525; EC 6.1.1.9): SDE_RS07175 (WP_011467851.1, 922 aa)
  tRNA(Val) + L-valine + ATP = L-valyl-tRNA(Val) + AMP + diphosphate
Not found in this genome: AsnS (COG0017), GRS1 (COG0423), LysS (COG1384), SepRS (COG2024)
